Ectoine biosynthesis in Flexistipes sinusarabici DSM 4947

Class: Amine and polyamine biosynthesis. Proteins placed by automatic annotation (unreviewed entries).

Sub-pathway: L-ectoine from L-aspartate 4-semialdehyde
Step 1 of 3: diaminobutyrate--2-oxoglutarate transaminase (EC 2.6.1.76). Genes: Flexsi_0825 (F8E4K5)
  L-2,4-diaminobutanoate + 2-oxoglutarate = L-aspartate 4-semialdehyde + L-glutamate [RHEA:11160]
Step 2 of 3: diaminobutyrate acetyltransferase (EC 2.3.1.178). Genes: ectA (Flexsi_0824, F8E4K4)
  L-2,4-diaminobutanoate + acetyl-CoA = (2S)-4-acetamido-2-aminobutanoate + CoA + H(+) [RHEA:16901]
Step 3 of 3: ectoine synthase (EC 4.2.1.108). Genes: ectC (Flexsi_0826, F8E4K6)
  (2S)-4-acetamido-2-aminobutanoate = L-ectoine + H2O [RHEA:17281]
